3',5'-cyclic AMP degradation in Polioptila caerulea

Class: Purine metabolism. Proteins placed by automatic annotation (unreviewed entries).

Sub-pathway: AMP from 3',5'-cyclic AMP
Step 1 of 1: 3',5'-cyclic-AMP phosphodiesterase (EC 3.1.4.53). Genes: Pde4d (POLCAE_R14302, A0A7K5ES22)
  3',5'-cyclic AMP + H2O = AMP + H(+) [RHEA:25277]

Not placed at a step:
Other members. Genes: Pde8a (POLCAE_R10992, A0A7K5ETB5)
